Phospholipid biosynthesis in Thioalkalivibrio nitratireducens DSM 14787

Genome GCF_000321415.2 (Gammaproteobacteria); 6 of 8 orthologous groups present.

- PlsC, 1-acyl-sn-glycerol-3-phosphate acyltransferase (COG0204; EC 2.3.1.51): TVNIR_RS05015 (WP_043739349.1, 266 aa), TVNIR_RS05085 (WP_015257914.1, 882 aa), TVNIR_RS17275 (WP_043739904.1, 240 aa)
- CdsA, CDP-diglyceride synthetase (COG0575; EC 2.7.7.41): TVNIR_RS09255 (WP_015258755.1, 279 aa)
- Cls, Phosphatidylserine/phosphatidylglycerophosphate/cardiolipin synthase (COG1502; EC 2.7.8.8): TVNIR_RS07365 (WP_237251805.1, 481 aa), TVNIR_RS15120 (WP_015259939.1, 476 aa), TVNIR_RS16010 (WP_015260122.1, 391 aa)
- Psd, Phosphatidylserine decarboxylase (COG0688; EC 4.1.1.65): TVNIR_RS14845 (WP_015259887.1, 286 aa), TVNIR_RS15245 (WP_043740793.1, 219 aa)
- PgsA, Phosphatidylglycerophosphate synthase (COG0558; EC 2.7.8.5): TVNIR_RS06450 (WP_015258186.1, 183 aa), TVNIR_RS08420 (WP_015258581.1, 258 aa), TVNIR_RS16065 (WP_211263208.1, 191 aa)
- PgpA, Phosphatidylglycerophosphatase A (COG1267; EC 3.1.3.27): TVNIR_RS04625 (WP_015257821.1, 165 aa)
Not found in this genome: PlsB (COG2937), PgpB (COG0671)
